Protoporphyrin-IX biosynthesis in Natranaerobius trueperi

Class: Porphyrin-containing compound metabolism. Proteins placed by automatic annotation (unreviewed entries).

Sub-pathway: 5-aminolevulinate from L-glutamyl-tRNA(Glu)
Step 1 of 2: glutamyl-tRNA reductase (EC 1.2.1.70). Genes: hemA (CDO51_11635, A0A226BXK6)
  (S)-4-amino-5-oxopentanoate + tRNA(Glu) + NADP(+) = L-glutamyl-tRNA(Glu) + NADPH + H(+) [RHEA:12344]
Step 2 of 2: glutamate-1-semialdehyde 2,1-aminomutase (EC 5.4.3.8). Genes: hemL (CDO51_07725, A0A226BXE7)
  (S)-4-amino-5-oxopentanoate = 5-aminolevulinate [RHEA:14265]

Sub-pathway: coproporphyrinogen-III from 5-aminolevulinate
Step 1 of 4: porphobilinogen synthase (EC 4.2.1.24). Genes: CDO51_11615 (A0A226BX43)
  2 5-aminolevulinate = porphobilinogen + 2 H2O + H(+) [RHEA:24064]
